One subsystem of 52773.3 (emmamglass/Bacterial_Pathogens_GENRE_Database), a genome-scale metabolic model of Schaalia meyeri: 20 reactions and 21 genes.
The model file names no subsystems; reactions are grouped by the subsystem or pathway that their identifiers have in BiGG, VMH, KEGG or MetaCyc, so a group may be only a fragment of its pathway.
The model names genes by KEGG entries, such as soo:FBF35_06615. These are probably homologs, not this organism's own genes.

reaction | equation | compartment | EC | gene rule | PMID
Phosphoglycerate Dehydrogenase | 3-Phosphoglycerate + NAD <-> 3-Phosphonooxypyruvate + NADH + H+ | cytosol | 1.1.1.95 | soo:FBF35_06615 | -
3Php Transaminase | 2-Oxoglutarate + phosphoserine <-> L-Glutamate + 3-Phosphonooxypyruvate | cytosol | 2.6.1.52 | amy:ADJ76_00215 | -
Creatine amidinohydrolase | Creatine + H2O -> Urea + Sarcosine | cytosol | 3.5.3.3 | bly:A2T55_01300 | -
L-O-Phosphoserine phosphohydrolase | phosphoserine + H2O -> L-Serine + Phosphate | cytosol | 3.1.3.3 | amy:ADJ76_02660 | -
5,10-Methylenetetrahydrofolate:glycine hydroxymethyltransferase | L-Serine + Tetrahydrofolate <-> H2O + Glycine + 5-10-Methylenetetrahydrofolate | cytosol | 2.1.2.1 | amy:ADJ76_01005 or emt:CPZ25_004365 | -
Rxn0-5234.M.Chlamyexp.L-Allo-Threonine | L-Allothreonine <-> Glycine + Acetaldehyde | cytosol | 4.1.2.48, 4.1.2.49, 4.1.2.5 | amy:ADJ76_05650 | -
Threonine Aldolase | L-Threonine <-> Glycine + Acetaldehyde | cytosol | 4.1.2.5 | amy:ADJ76_05650 | -
S-Aminomethyldihydrolipoylprotein:(6S)-Tetrahydrofolate Aminomethyltransferase (Ammonia-Forming) | S-Aminomethyldihydrolipoylprotein + Tetrahydrofolate <-> NH3 + 5-10-Methylenetetrahydrofolate + Dihydrolipolprotein | cytosol | 2.1.2.10 | naj:B1756_10535 | -
dihydrolipoylprotein:NAD+ oxidoreductase | Dihydrolipolprotein + NAD <-> Lipoylprotein + NADH + H+ | cytosol | 1.8.1.4 | amy:ADJ76_03385 or ntp:CRH09_11370 or amy:ADJ76_05910 | -
L-Serine Ammonia-Lyase | L-Serine -> NH3 + Pyruvate | cytosol | 4.2.1.13, 4.3.1.17, 4.3.1.19 | soo:FBF35_04395 or amy:ADJ76_07145 | -
Cdp-Diacylglycerol:L-Serine 3-Phosphatidyltransferase | L-Serine + CDP-diacylglycerol <-> CMP + H+ + ps_BS | cytosol | 2.7.8.8 | ahw:NCTC11636_02150 | -
Betaine-Aldehyde Dehydrogenase | Betaine aldehyde + H2O + NAD <-> BET + NADH + 2 H+ | cytosol | 1.2.1.8 | apra:G3A50_06285 | -
P-Cumic Alcohol:Nadp+ Oxidoreductase | H2O + NADP + Betaine aldehyde <-> NADPH + 2 H+ + BET | cytosol | 1.2.1.8 | apra:G3A50_06285 | -
ATP:L-homoserine O-phosphotransferase | L-Homoserine + ATP -> ADP + H+ + O-Phospho-L-homoserine | cytosol | 2.7.1.39 | amy:ADJ76_04235 | -
O-Phospho-L-homoserine phospho-lyase (adding water) | O-Phospho-L-homoserine + H2O -> L-Threonine + Phosphate | cytosol | 4.2.3.1, 4.2.99.2 | amy:ADJ76_06690 | -
L-serine dehydratase | L-Threonine -> NH3 + 2-Oxobutyrate | cytosol | 4.3.1.19 | soo:FBF35_04395 | -
Homoserine Dehydrogenase | NAD + L-Homoserine <-> NADH + H+ + L-Aspartate4-semialdehyde | cytosol | 1.1.1.3 | amy:ADJ76_04240 | -
Aspartate-Semialdehyde Dehydrogenase | 4-Phospho-L-aspartate + NADPH + H+ <-> Phosphate + L-Aspartate4-semialdehyde + NADP | cytosol | 1.2.1.11 | amy:ADJ76_08485 or kci:CKCE_0405 | -
Homoserine Dehydrogenase | NADP + L-Homoserine <-> NADPH + H+ + L-Aspartate4-semialdehyde | cytosol | 1.1.1.3 | amy:ADJ76_04240 | -
Aspartate Kinase | ATP + L-Aspartate <-> ADP + 4-Phospho-L-aspartate | cytosol | 2.7.2.4 | amy:ADJ76_08480 | -

Subsystem: Glycine, serine and threonine metabolism